Organism: Glycine max
Source: MapMan bin assignment (PLAZA 5.0)

Genes assigned to this bin (1):
- LOC100781631 (protein CHROMATIN REMODELING 25)

MapMan bin: Chromatin organisation > nucleosome remodeling > other chromatin remodeling activities > Rad54-like group > chromatin remodeling factor (RAD54)
Identifier: 12.4.8.1.1
Parent bin: Chromatin organisation > nucleosome remodeling > other chromatin remodeling activities > Rad54-like group
